Exchange and demand reactions in Giesbergeria anulus ATCC 35958
Subsystem of EMBL GEMs Giesbergeria anulus ATCC 35958, a genome-scale metabolic model of Giesbergeria anulus ATCC 35958. It holds 138 reactions.

Boundary reactions, extracellular space, both ways: H2O; H+; 2-Phosphoglycolate; L-Leucine; 4-Hydroxybenzoate; L-Alanine; Chloride; 5-Methylthio-D-ribose; Acetaldehyde; Acetate; Phosphate; Ammonium; L-Malate; D-Alanyl-D-alanine; L-Asparagine; L-Glutamine; L-Threonine; L-Arginine; AMP; Fe3+; L-Lysine; L-Aspartate; Arsenite; Arsenate; Potassium; L-Proline; Methanol; Butanesulfonate; Butanesulfonate; Butyrate (n-C4:0); Benzoate; Calcium; 1,5-Diaminopentane; Citrate; Magnesium; Mn2+; Co2+; Zinc; Succinate; Formate; Cold adapted KDO(2)-lipid (A); Oxalate; CMP; CO2; Cu2+; Cu+; O2; L-Cystathionine; L-Glutamate; Cytidine; DAMP; Decanoate (n-C10:0); DCMP; Deoxycytidine; DGMP; Deoxyguanosine; D-Lactate; DTMP; Phosphoethanolamine KDO(2)-lipid (A); Ethanesulfonate; Ethanesulfonate; Ethanol; H2; Fe2+; Enterochelin; Fe-enterobactin; Folate; D-Fructose; Fumarate; Sn-Glycero-3-phosphoethanolamine; D-Glucuronate; Glycolate; Glycerol; 4-Amino-4-deoxy-L-arabinose modified core oligosaccharide lipid A (G. metallireducens, variant 1); GMP; Guanosine; Guanine; Hydrogen sulfide; Protoheme; L-Histidine; 4-Hydroxyphenylacetate; Hypoxanthine; Hexanoate (n-C6:0); Taurine; Isobutyrate; L-Isoleucine; IMP; Isethionic acid; Isethionate; KDO(2)-lipid IV(A); L-Lactate; D-Malate; D-Mannose 6-phosphate; L-Methionine; Molybdate; Methanesulfonate; M-Xylene; Nicotinate; NMN; Nitrite; UMP; N Ribosylnicotinamide C11H15N2O5; Nitrate; Nitric oxide; Uridine; Oxaloacetate; Undecaprenyl diphosphate galactose-rhamnose-mannose-abequose-acetyl; Octanoate (n-C8:0); Orotate; Phenylacetic acid; (R)-Pantothenate; Propionate (n-C3:0); L-Prolinylglycine; Putrescine; P-methyltoluene; Pyridoxine; Pyruvate; Sulfate; L-Valine; Spermidine; Urea; Salmochelin-S4-Fe-III; Salmochelin-S4; Sulfite; Sulfur; Sulfoacetate; Sulfoacetate; D-tartrate; Toluene; Thiosulfate; Xanthosine 5'-phosphate; Xanthosine.

Boundary reactions, cytosol, leaves the system: 2-Octaprenyl-6-hydroxyphenol; 4-Hydroxy-benzyl alcohol; 5'-deoxyribose; Lipoate (protein bound); Molybdate; Siroheme.